Vitamin B6 metabolism in unclassified Gemmiger (metagenomic species pangenome msp_0953)
Subsystem of Gut microbiome atlas model msp_0953, a genome-scale metabolic model of unclassified Gemmiger (metagenomic species pangenome msp_0953). It holds 3 reactions.
The model file names no subsystems; reactions are grouped by the subsystem or pathway that their identifiers have in BiGG, VMH, KEGG or MetaCyc, so a group may be only a fragment of its pathway.

1. ATP:pyridoxal 5'-phosphotransferase (rxn00124), EC 2.7.1.35
   ATP + Pyridoxal → ADP + Pyridoxal phosphate  (cytosol)

2. O-Phospho-4-hydroxy-L-threonine:2-oxoglutarate aminotransferase (rxn03445), EC 2.6.1.52
   2-Oxoglutarate + 4-(Phosphonooxy)-threonine ⇌ L-Glutamate + 2-Oxo-3-hydroxy-4-phosphobutanoate  (cytosol)

3. O-Phospho-4-hydroxy-L-threonine phospho-lyase (adding water) (rxn03446), EC 4.2.3.1
   H2O + 4-(Phosphonooxy)-threonine → Phosphate + H+ + 4-Hydroxy-L-threonine  (cytosol)